Pathway: Monobactam biosynthesis - Microbacterium aurugineum
KEGG pathway maug00261
Organism: Microbacterium aurugineum (Prokaryotes > Bacteria > Actinomycetota > Microbacterium)
Projected from a reference pathway through KEGG orthologs, so not all of it need apply to this organism.
Class: Metabolism > Biosynthesis of other secondary metabolites

[Reactions]
  L-Aspartate => 4-Phospho-L-aspartate. ATP + L-Aspartate <=> ADP + 4-Phospho-L-aspartate (R00480, EC 2.7.2.4). Catalysed by aspartate kinase: KV397_04120.
  Pyruvate + L-Aspartate 4-semialdehyde => (2S,4S)-4-Hydroxy-2,3,4,5-tetrahydrodipicolinate. L-Aspartate 4-semialdehyde + Pyruvate <=> (2S,4S)-4-Hydroxy-2,3,4,5-tetrahydrodipicolinate + H2O (R10147, EC 4.3.3.7). Catalysed by 4-hydroxy-tetrahydrodipicolinate synthase: KV397_00215, KV397_01010, dapA (KV397_09355).
  (2S,4S)-4-Hydroxy-2,3,4,5-tetrahydrodipicolinate => 2,3,4,5-Tetrahydrodipicolinate. 2,3,4,5-Tetrahydrodipicolinate + NAD+ + H2O <=> (2S,4S)-4-Hydroxy-2,3,4,5-tetrahydrodipicolinate + NADH + H+ (R04198, EC 1.17.1.8). Catalysed by 4-hydroxy-tetrahydrodipicolinate reductase: dapB (KV397_09395).
  (2S,4S)-4-Hydroxy-2,3,4,5-tetrahydrodipicolinate => 2,3,4,5-Tetrahydrodipicolinate. 2,3,4,5-Tetrahydrodipicolinate + NADP+ + H2O <=> (2S,4S)-4-Hydroxy-2,3,4,5-tetrahydrodipicolinate + NADPH + H+ (R04199, EC 1.17.1.8). Catalysed by 4-hydroxy-tetrahydrodipicolinate reductase: dapB.

[Other genes on the map]
  KV397_04125: aspartate-semialdehyde dehydrogenase [K00133; EC 1.2.1.11]
